A KEGG organism pathway
Organism: Corynebacterium hansenii (Prokaryotes > Bacteria > Actinomycetota > Corynebacterium)
Genes are placed on KEGG's reference pathway by orthology. The organism may not use every step.

Genes:
rplA (CHAN_01705): large subunit ribosomal protein L1 [K02863]
rplJ (CHAN_01715): large subunit ribosomal protein L10 [K02864]
rplK (CHAN_01700): large subunit ribosomal protein L11 [K02867]
rplN (CHAN_01905): large subunit ribosomal protein L14 [K02874]
rplO (CHAN_01950): large subunit ribosomal protein L15 [K02876]
rplP (CHAN_01865): large subunit ribosomal protein L16 [K02878]
rplQ (CHAN_02010): large subunit ribosomal protein L17 [K02879]
rplR (CHAN_01935): large subunit ribosomal protein L18 [K02881]
rplT (CHAN_07745): large subunit ribosomal protein L20 [K02887]
rplU (CHAN_03730): large subunit ribosomal protein L21 [K02888]
rplV (CHAN_01855): large subunit ribosomal protein L22 [K02890]
rplW (CHAN_01840): large subunit ribosomal protein L23 [K02892]
rplX (CHAN_01910): large subunit ribosomal protein L24 [K02895]
ctc (CHAN_10515): large subunit ribosomal protein L25 [K02897]
rpmA (CHAN_03735): large subunit ribosomal protein L27 [K02899]
rpmB (CHAN_11100): large subunit ribosomal protein L28 [K02902]
rpmC (CHAN_01870): large subunit ribosomal protein L29 [K02904]
rplC (CHAN_01830): large subunit ribosomal protein L3 [K02906]
rpmD (CHAN_01945): large subunit ribosomal protein L30 [K02907]
rpmE2 (CHAN_11095): large subunit ribosomal protein L31 [K02909]
CHAN_11090: large subunit ribosomal protein L32 [K02911]
rpmG2 (CHAN_11105): large subunit ribosomal protein L33 [K02913]
rpmH (CHAN_13705): large subunit ribosomal protein L34 [K02914]
CHAN_07750: large subunit ribosomal protein L35 [K02916]
ykgO (CHAN_02990): large subunit ribosomal protein L36 [K02919]
rplD (CHAN_01835): large subunit ribosomal protein L4 [K02926]
rplE (CHAN_01915): large subunit ribosomal protein L5 [K02931]
rplF (CHAN_01930): 50S ribosomal protein L6 [K02933]
rplL (CHAN_01720): large subunit ribosomal protein L7/L12 [K02935]
rplI (CHAN_13535): large subunit ribosomal protein L9 [K02939]
rpsA (CHAN_07840): small subunit ribosomal protein S1 [K02945]
rpsK (CHAN_01995): small subunit ribosomal protein S11 [K02948]
rpsL (CHAN_01775): small subunit ribosomal protein S12 [K02950]
rpsM (CHAN_01990): small subunit ribosomal protein S13 [K02952]
rpsN (CHAN_11110): small subunit ribosomal protein S14 [K02954]
rpsO (CHAN_05790): small subunit ribosomal protein S15 [K02956]
rpsP (CHAN_05465): small subunit ribosomal protein S16 [K02959]
rpsQ (CHAN_01875): small subunit ribosomal protein S17 [K02961]
rpsR1 (CHAN_11115): small subunit ribosomal protein S18 [K02963]
rpsS (CHAN_01850): small subunit ribosomal protein S19 [K02965]
rpsB (CHAN_05600): small subunit ribosomal protein S2 [K02967]
rpsC (CHAN_01860): small subunit ribosomal protein S3 [K02982]
rpsD (CHAN_02000): small subunit ribosomal protein S4 [K02986]
rpsE (CHAN_01940): small subunit ribosomal protein S5 [K02988]
rpsF (CHAN_13545): small subunit ribosomal protein S6 [K02990]
rpsG (CHAN_01780): small subunit ribosomal protein S7 [K02992]
rpsH (CHAN_01925): small subunit ribosomal protein S8 [K02994]
rpsI (CHAN_02100): small subunit ribosomal protein S9 [K02996]

The pathway described above: Ribosome - Corynebacterium hansenii
KEGG pathway chan03010
Class: Genetic Information Processing > Translation
